Organism: Chromochloris zofingiensis
Source: CzofingiensisCyc enzyme list, placed on PMN pathways by enzyme name (computationally predicted pathway/genome database)

Reactions in order:
1. sucrose + H2O => β-D-fructofuranose + D-glucopyranose (EC 3.2.1.26, 3.2.1.48)
   no enzyme is linked to this step in the database
2. D-glucopyranose + ATP => D-glucopyranose 6-phosphate + ADP + H+ (EC 2.7.1.1, 2.7.1.2)
   enzyme: hexokinase, encoded by Cz07g26230, Cz13g07170, Cz15g01050
   enzyme: glucokinase, encoded by Cz06g03010
3. α-D-glucose 6-phosphate <=> β-D-fructofuranose 6-phosphate (EC 5.3.1.9)
   enzyme: glucose-6-phosphate isomerase, encoded by Cz01g30020
4. β-D-fructofuranose + ATP => H+ + β-D-fructofuranose 6-phosphate + ADP (EC 2.7.1.4)
   enzyme: fructokinase, encoded by Cz05g05080
   follows step 1

Genes (6): Cz07g26230, Cz13g07170, Cz15g01050, Cz06g03010, Cz01g30020, Cz05g05080

Pathway name: sucrose degradation III (sucrose invertase)

Identifier: PWY-621
Synonyms: sucrose mobilization
Pathway class: Sucrose Degradation
Part of: superpathway of sucrose and starch metabolism I (non-photosynthetic tissue)
Evidence in the reference record: computational

Summary (from the reference record of this pathway):
In plants, sucrose is cleaved by either invertase or sucrose synthase. Invertase activity is found in the cytoplasm, vacuole, and apoplast, whereas sucrose cleavage by sucrose synthase is only found in the cytoplasm. Hexoses derived from sucrose degradation are used to meet the energy and substrate requirements for plant growth or are used in the synthesis of fructans, starch, and cellulose.
